# Arginine biosynthesis - Bermanella marisrubri
KEGG pathway bmar00220
Organism: Bermanella marisrubri (Prokaryotes > Bacteria > other Gammaproteobacteria > Bermanella)
Genes are placed on KEGG's reference pathway by orthology. The organism may not use every step.
Only part of this genome's gene assignments is listed here.
Class: Metabolism > Amino acid metabolism

Ornithine biosynthesis, glutamate => ornithine (module M00028, complete in this genome)
Step 1: L-Glutamate => N-Acetyl-L-glutamate. Acetyl-CoA + L-Glutamate <=> CoA + N-Acetyl-L-glutamate (R00259, EC 2.3.1.1). Catalysed by glutamate N-acetyltransferase / amino-acid N-acetyltransferase: argJ (HF888_13030); amino-acid N-acetyltransferase: argA (HF888_15620).
Step 2: N-Acetyl-L-glutamate => N-Acetyl-L-glutamate 5-phosphate. ATP + N-Acetyl-L-glutamate <=> ADP + N-Acetyl-L-glutamate 5-phosphate (R02649, EC 2.7.2.8). Catalysed by acetylglutamate kinase: argB (HF888_01190).
Step 3: N-Acetyl-L-glutamate 5-phosphate => N-Acetyl-L-glutamate 5-semialdehyde. N-Acetyl-L-glutamate 5-semialdehyde + Orthophosphate + NADP+ <=> N-Acetyl-L-glutamate 5-phosphate + NADPH + H+ (R03443, EC 1.2.1.38). Catalysed by N-acetyl-gamma-glutamyl-phosphate reductase: HF888_02030.
Step 4: N-Acetyl-L-glutamate 5-semialdehyde => N-Acetylornithine. N-Acetylornithine + 2-Oxoglutarate <=> N-Acetyl-L-glutamate 5-semialdehyde + L-Glutamate (R02283, EC 2.6.1.11). Catalysed by acetylornithine/N-succinyldiaminopimelate aminotransferase: HF888_06645, HF888_12755.
Step 5: N-Acetylornithine <=> L-Ornithine. N-Acetylornithine + L-Glutamate <=> L-Ornithine + N-Acetyl-L-glutamate (R02282, EC 2.3.1.35). Catalysed by glutamate N-acetyltransferase / amino-acid N-acetyltransferase: argJ.

Arginine biosynthesis, ornithine => arginine (module M00844, complete in this genome)
Step 1: Carbamoyl phosphate + L-Ornithine => L-Citrulline. Carbamoyl phosphate + L-Ornithine <=> Orthophosphate + L-Citrulline (R01398, EC 2.1.3.3). Catalysed by ornithine carbamoyltransferase: argF (HF888_06640).
Step 2: L-Citrulline + L-Aspartate => N-(L-Arginino)succinate. ATP + L-Citrulline + L-Aspartate <=> AMP + Diphosphate + N-(L-Arginino)succinate (R01954, EC 6.3.4.5). Catalysed by argininosuccinate synthase: HF888_04815.
Step 3: N-(L-Arginino)succinate => L-Arginine + Fumarate. N-(L-Arginino)succinate <=> Fumarate + L-Arginine (R01086, EC 4.3.2.1). Catalysed by argininosuccinate lyase: argH (HF888_00775).

Ornithine-ammonia cycle (module M00978, partly present)
Step 1: Ammonia => L-Glutamine. ATP + L-Glutamate + Ammonia <=> ADP + Orthophosphate + L-Glutamine (R00253, EC 6.3.1.2). Catalysed by glutamine synthetase: HF888_10730, HF888_10740, glnA (HF888_15330).
Step 2: L-Glutamine => Carbamoyl phosphate. 2 ATP + L-Glutamine + HCO3- + H2O <=> 2 ADP + Orthophosphate + L-Glutamate + Carbamoyl phosphate (R00575, EC 6.3.5.5). Catalysed by carbamoyl-phosphate synthase large subunit: carB (HF888_13460); carbamoyl-phosphate synthase small subunit: carA (HF888_13465).
Step 3: Carbamoyl phosphate => L-Citrulline. Reaction R01398 (argF), as in step 1 of module M00844.
Step 4: L-Citrulline => N-(L-Arginino)succinate. Reaction R01954 (HF888_04815), as in step 2 of module M00844.
Step 5: N-(L-Arginino)succinate => L-Arginine. Reaction R01086 (argH), as in step 3 of module M00844.
Step 6: L-Arginine => CO2 + Ammonia. Reaction R13308.

Further reactions
* L-Glutamate <=> Ammonia. L-Glutamate + NAD+ + H2O <=> 2-Oxoglutarate + Ammonia + NADH + H+ (R00243, EC 1.4.1.2). Catalysed by glutamate dehydrogenase: HF888_09915.
* L-Glutamate <=> Ammonia. L-Glutamate + NADP+ + H2O <=> 2-Oxoglutarate + Ammonia + NADPH + H+ (R00248, EC 1.4.1.4). Catalysed by glutamate dehydrogenase (NADP+): gdhA (HF888_13730).
* L-Glutamine => Ammonia. L-Glutamine + H2O <=> L-Glutamate + Ammonia (R00256, EC 6.3.5.5). Catalysed by carbamoyl-phosphate synthase large subunit: carB; carbamoyl-phosphate synthase small subunit: carA.
* Urea <=> Urea-1-carboxylate. ATP + Urea + HCO3- <=> ADP + Orthophosphate + Urea-1-carboxylate (R00774, EC 6.3.4.6). Catalysed by urea/guanidine carboxylase: uca (HF888_06900).
* Urea-1-carboxylate => CO2. Urea-1-carboxylate + H2O <=> 2 CO2 + 2 Ammonia (R00005, EC 3.5.1.54). Catalysed by allophanate hydrolase: atzF (HF888_06895).
* Urea => Ammonia + HCO3-. Urea + 2 H2O <=> HCO3- + 2 Ammonia (R13420, EC 3.5.1.5). Catalysed by urease subunit alpha: ureC (HF888_16130); urease subunit beta: HF888_16135; urease subunit gamma: ureA (HF888_16140).
* 2-Oxoglutarate => L-Glutamate. L-Alanine + 2-Oxoglutarate <=> Pyruvate + L-Glutamate (R00258, EC 2.6.1.2). Catalysed by alanine-synthesizing transaminase: HF888_09410.
* 2-Oxoglutarate => L-Glutamate. L-Aspartate + 2-Oxoglutarate <=> Oxaloacetate + L-Glutamate (R00355, EC 2.6.1.1). Catalysed by aspartate aminotransferase: HF888_06635.

Modules complete in this genome
* Ornithine biosynthesis, glutamate => ornithine (M00028)
* Arginine biosynthesis, ornithine => arginine (M00844)
